Purine nucleoside salvage in Ulvibacter antarcticus

Class: Purine metabolism. Proteins placed by automatic annotation (unreviewed entries).

Other members. Genes: BXY75_0892 (A0A3L9Z395)
